Isoprenoid biosynthesis in Micropruina glycogenica

Genome GCF_900289045.1 (Actinomycetota); 12 of 18 orthologous groups present.

- GlpA, Glycerol-3-phosphate dehydrogenase (COG0578; EC 1.1.5.3): MPLG2_RS14255 (WP_105186706.1, 525 aa), MPLG2_RS16370 (WP_231935697.1, 165 aa)
  a quinone + sn-glycerol 3-phosphate = dihydroxyacetone phosphate + a quinol
- GpsA, Glycerol-3-phosphate dehydrogenase (COG0240; EC 1.1.1.94): MPLG2_RS14270 (WP_105186709.1, 355 aa)
  (1) sn-glycerol 3-phosphate + NAD(+) = dihydroxyacetone phosphate + NADH + H(+). (2) sn-glycerol 3-phosphate + NADP(+) = dihydroxyacetone phosphate + NADPH + H(+)
- DAK1, Dihydroxyacetone kinase (COG2376; EC 2.7.1.29;EC 2.7.1.121): MPLG2_RS06090 (WP_105185370.1, 210 aa), MPLG2_RS06095 (WP_105185371.1, 330 aa), MPLG2_RS15445 (WP_105186914.1, 332 aa), MPLG2_RS15450 (WP_105186915.1, 212 aa)
  dihydroxyacetone + ATP = dihydroxyacetone phosphate + ADP + H(+); dihydroxyacetone + phosphoenolpyruvate = dihydroxyacetone phosphate + pyruvate
- GldA, Glycerol dehydrogenase (COG0371; EC 1.1.1.6): MPLG2_RS14295 (WP_105186714.1, 449 aa)
  glycerol + NAD(+) = dihydroxyacetone + NADH + H(+)
- Idi, Isopentenyldiphosphate isomerase (COG1443; EC 5.3.3.2): MPLG2_RS16580 (WP_231935701.1, 540 aa)
  isopentenyl diphosphate = dimethylallyl diphosphate
- Dxr, 1-deoxy-D-xylulose 5-phosphate reductoisomerase (COG0743; EC 1.1.1.267): MPLG2_RS09025 (WP_105185844.1, 386 aa)
  2-C-methyl-D-erythritol 4-phosphate + NADP(+) = 1-deoxy-D-xylulose 5-phosphate + NADPH + H(+)
- IspA, Geranylgeranyl pyrophosphate synthase (COG0142; EC 2.5.1.10): MPLG2_RS01630 (WP_231935746.1, 326 aa), MPLG2_RS11080 (WP_105186172.1, 362 aa), MPLG2_RS16580 (WP_231935701.1, 540 aa)
  isopentenyl diphosphate + (2E)-geranyl diphosphate = (2E,6E)-farnesyl diphosphate + diphosphate
- IspD, 2-C-methyl-D-erythritol 4-phosphate cytidylyltransferase (COG1211; EC 2.7.7.60): MPLG2_RS11995 (WP_105186331.1, 238 aa), MPLG2_RS17330 (WP_231935710.1, 268 aa)
  2-C-methyl-D-erythritol 4-phosphate + CTP + H(+) = 4-CDP-2-C-methyl-D-erythritol + diphosphate
- IspE, 4-diphosphocytidyl-2-C-methyl-D-erythritol 2-phosphate synthase (COG1947; EC 2.7.1.148): MPLG2_RS17810 (WP_105187307.1, 310 aa)
  4-CDP-2-C-methyl-D-erythritol + ATP = 4-CDP-2-C-methyl-D-erythritol 2-phosphate + ADP + H(+)
- IspF, 2-C-methyl-D-erythritol 2,4-cyclodiphosphate synthase (COG0245; EC 4.6.1.12): MPLG2_RS17335 (WP_105187232.1, 158 aa)
  4-CDP-2-C-methyl-D-erythritol 2-phosphate = 2-C-methyl-D-erythritol 2,4-cyclic diphosphate + CMP
- IspG, 4-hydroxy-3-methylbut-2-enyl diphosphate synthase IspG/GcpE (COG0821; EC 1.17.7.1;EC 1.17.7.3): MPLG2_RS09005 (WP_105185840.1, 383 aa)
  (2E)-4-hydroxy-3-methylbut-2-enyl diphosphate + 2 oxidized [2Fe-2S]-[ferredoxin] + H2O = 2-C-methyl-D-erythritol 2,4-cyclic diphosphate + 2 reduced [2Fe-2S]-[ferredoxin] + H(+); (2E)-4-hydroxy-3-methylbut-2-enyl diphosphate + oxidized [flavodoxin] + H2O + 2 H(+) = 2-C-methyl-D-erythritol 2,4-cyclic diphosphate + reduced [flavodoxin]
- IspH, 4-Hydroxy-3-methylbut-2-enyl diphosphate reductase IspH (COG0761; EC 1.17.7.4): MPLG2_RS11915 (WP_105186315.1, 322 aa)
  (1) isopentenyl diphosphate + 2 oxidized [2Fe-2S]-[ferredoxin] + H2O = (2E)-4-hydroxy-3-methylbut-2-enyl diphosphate + 2 reduced [2Fe-2S]-[ferredoxin] + 2 H(+). (2) dimethylallyl diphosphate + 2 oxidized [2Fe-2S]-[ferredoxin] + H2O = (2E)-4-hydroxy-3-methylbut-2-enyl diphosphate + 2 reduced [2Fe-2S]-[ferredoxin] + 2 H(+)
Not found in this genome: PksG (COG3425), HMG1 (COG1257), ERG12 (COG1577), ERG8 (COG3890), MVD1 (COG3407), LldD (COG1304)
